Glycolysis in Phaeocystidibacter luteus

Class: Carbohydrate degradation. Proteins placed by automatic annotation (unreviewed entries).

Sub-pathway: D-glyceraldehyde 3-phosphate and glycerone phosphate from D-glucose
Step 2 of 4: glucose-6-phosphate isomerase (EC 5.3.1.9). Genes: pgi (F8C67_05490, A0A6N6RH51)
  alpha-D-glucose 6-phosphate = beta-D-fructose 6-phosphate [RHEA:11816]
Step 3 of 4: 6-phosphofructokinase (EC 2.7.1.11). Genes: pfkA (F8C67_03880, A0A6N6RHN9), pfkA (F8C67_02870, A0A6N6RM98)
  beta-D-fructose 6-phosphate + ATP = beta-D-fructose 1,6-bisphosphate + ADP + H(+) [RHEA:16109]

Sub-pathway: D-glyceraldehyde 3-phosphate from glycerone phosphate
Step 1 of 1: triose-phosphate isomerase (EC 5.3.1.1). Genes: tpiA (F8C67_09105, A0A6N6RKF1)
  D-glyceraldehyde 3-phosphate = dihydroxyacetone phosphate [RHEA:18585]

Sub-pathway: pyruvate from D-glyceraldehyde 3-phosphate
Step 2 of 5: phosphoglycerate kinase (EC 2.7.2.3). Genes: pgk (F8C67_07825, A0A6N6RKH0)
  (2R)-3-phosphoglycerate + ATP = (2R)-3-phospho-glyceroyl phosphate + ADP [RHEA:14801]
Step 3 of 5: phosphoglycerate mutase (2,3-diphosphoglycerate-dependent) (EC 5.4.2.11); phosphoglycerate mutase (2,3-diphosphoglycerate-independent) (EC 5.4.2.12). Genes: gpmI (F8C67_11020, A0A6N6REJ8)
  (2R)-2-phosphoglycerate = (2R)-3-phosphoglycerate [RHEA:15901]
Step 4 of 5: phosphopyruvate hydratase (EC 4.2.1.11). Genes: eno (F8C67_11090, A0A6N6RGS3)
  (2R)-2-phosphoglycerate = phosphoenolpyruvate + H2O [RHEA:10164]
Step 5 of 5: pyruvate kinase (EC 2.7.1.40). Genes: pyk (F8C67_07790, A0A6N6RI58)
  pyruvate + ATP = phosphoenolpyruvate + ADP + H(+) [RHEA:18157]
